# Fluorobenzoate degradation - Aminobacter aminovorans
KEGG pathway aak00364
Organism: Aminobacter aminovorans (Prokaryotes > Bacteria > Alphaproteobacteria > Aminobacter)
Genes are placed on KEGG's reference pathway by orthology. The organism may not use every step.
Class: Metabolism > Xenobiotics biodegradation and metabolism

Reactions:
- Bromoxynil => 3,5-Dibromo-4-hydroxybenzamide. Bromoxynil + H2O <=> 3,5-Dibromo-4-hydroxybenzamide (R07780, EC 4.2.1.84). Catalysed by nitrile hydratase subunit alpha: AA2016_2873; nitrile hydratase subunit beta: AA2016_2874.
- 3-Fluoro-cis,cis-muconate <=> 4-Fluoromuconolactone (R08116, EC 5.5.1.1). Catalysed by muconate cycloisomerase: AA2016_5619.
